A KEGG organism pathway
Organism: Arsenophonus sp. aPb (Prokaryotes > Bacteria > Enterobacteria > Arsenophonus)
Genes are placed on KEGG's reference pathway by orthology. The organism may not use every step.
Only part of this genome's gene assignments is listed here.

## Reactions
  3-Oxo-OPC8-CoA => OPC6-CoA. OPC6-CoA + Acetyl-CoA <=> CoA + 3-Oxo-OPC8-CoA (R07891, EC 2.3.1.16). Catalysed by acetyl-CoA acyltransferase: fadI (QE177_09505), fadA (QE177_11800).
  3-Oxo-OPC6-CoA => OPC4-CoA. OPC4-CoA + Acetyl-CoA <=> CoA + 3-Oxo-OPC6-CoA (R07895, EC 2.3.1.16). Catalysed by acetyl-CoA acyltransferase: fadI, fadA.
  3-Oxo-OPC4-CoA => (+)-7-Isojasmonic acid CoA. (+)-7-Isojasmonic acid CoA + Acetyl-CoA <=> CoA + 3-Oxo-OPC4-CoA (R07899, EC 2.3.1.16). Catalysed by acetyl-CoA acyltransferase: fadI, fadA.

This pathway is alpha-Linolenic acid metabolism - Arsenophonus sp. aPb.
KEGG pathway arse00592
Class: Metabolism > Lipid metabolism
